Pathway: Lipopolysaccharide biosynthesis - Legionella hackeliae
KEGG pathway lha00540
Organism: Legionella hackeliae (Prokaryotes > Bacteria > other Gammaproteobacteria > Legionella)
Projected from a reference pathway through KEGG orthologs, so not all of it need apply to this organism.
Class: Metabolism > Glycan biosynthesis and metabolism

KDO2-lipid A biosynthesis, Raetz pathway, LpxL-LpxM type (module M00060, partly present)
1) UDP-N-acetyl-alpha-D-glucosamine => UDP-3-O-(3-hydroxytetradecanoyl)-N-acetylglucosamine. (3R)-3-Hydroxytetradecanoyl-[acyl-carrier protein] + UDP-N-acetyl-alpha-D-glucosamine <=> Acyl-carrier protein + UDP-3-O-(3-hydroxytetradecanoyl)-N-acetylglucosamine (R04567, EC 2.3.1.129). Catalysed by UDP-N-acetylglucosamine acyltransferase: lpxA (LHA_0612), lpxA (LHA_3169).
2) UDP-3-O-(3-hydroxytetradecanoyl)-N-acetylglucosamine => UDP-3-O-(3-hydroxytetradecanoyl)-D-glucosamine. UDP-3-O-(3-hydroxytetradecanoyl)-N-acetylglucosamine + H2O <=> UDP-3-O-(3-hydroxytetradecanoyl)-D-glucosamine + Acetate (R04587, EC 3.5.1.108). Catalysed by UDP-3-O-[3-hydroxymyristoyl] N-acetylglucosamine deacetylase: lpxC (LHA_2898).
3) UDP-3-O-(3-hydroxytetradecanoyl)-D-glucosamine => UDP-2,3-bis(3-hydroxytetradecanoyl)glucosamine. UDP-3-O-(3-hydroxytetradecanoyl)-D-glucosamine + (3R)-3-Hydroxytetradecanoyl-[acyl-carrier protein] <=> UDP-2,3-bis(3-hydroxytetradecanoyl)glucosamine + Acyl-carrier protein (R04550, EC 2.3.1.191). Catalysed by UDP-3-O-[3-hydroxymyristoyl] glucosamine N-acyltransferase: lpxD (LHA_0216), lpxD (LHA_3168), lpxD (LHA_0610).
4) UDP-2,3-bis(3-hydroxytetradecanoyl)glucosamine => Lipid X. UDP-2,3-bis(3-hydroxytetradecanoyl)glucosamine + H2O <=> UMP + Lipid X (R04549, EC 3.6.1.54). Catalysed by UDP-2,3-diacylglucosamine hydrolase: lpxH (LHA_1582).
5) UDP-2,3-bis(3-hydroxytetradecanoyl)glucosamine + Lipid X => Lipid A disaccharide. UDP-2,3-bis(3-hydroxytetradecanoyl)glucosamine + Lipid X <=> UDP + Lipid A disaccharide (R04606, EC 2.4.1.182). Catalysed by lipid-A-disaccharide synthase: lpxB (LHA_3167), lpxB (LHA_1809).
6) Lipid A disaccharide => 2,3,2'3'-Tetrakis(3-hydroxytetradecanoyl)-D-glucosaminyl-1,6-beta-D-glucosamine 1,4'-bisphosphate. ATP + Lipid A disaccharide <=> ADP + 2,3,2'3'-Tetrakis(3-hydroxytetradecanoyl)-D-glucosaminyl-1,6-beta-D-glucosamine 1,4'-bisphosphate (R04657, EC 2.7.1.130). Catalysed by tetraacyldisaccharide 4'-kinase: lpxK (LHA_0795).
7) 2,3,2'3'-Tetrakis(3-hydroxytetradecanoyl)-D-glucosaminyl-1,6-beta-D-glucosamine 1,4'-bisphosphate => 3-Deoxy-D-manno-octulosonyl-lipid IV(A). 2,3,2'3'-Tetrakis(3-hydroxytetradecanoyl)-D-glucosaminyl-1,6-beta-D-glucosamine 1,4'-bisphosphate + CMP-3-deoxy-D-manno-octulosonate <=> 3-Deoxy-D-manno-octulosonyl-lipid IV(A) + CMP (R04658, EC 2.4.99.12). Catalysed by 3-deoxy-D-manno-octulosonic-acid transferase: waaA (LHA_0817).
8) 3-Deoxy-D-manno-octulosonyl-lipid IV(A) => KDO2-lipid IVA. 3-Deoxy-D-manno-octulosonyl-lipid IV(A) + CMP-3-deoxy-D-manno-octulosonate <=> KDO2-lipid IVA + CMP (R05074, EC 2.4.99.13). Catalysed by 3-deoxy-D-manno-octulosonic-acid transferase: waaA.
9) KDO2-lipid IVA => Lauroyl-KDO2-lipid IV(A). Dodecanoyl-[acyl-carrier protein] + KDO2-lipid IVA <=> Lauroyl-KDO2-lipid IV(A) + Acyl-carrier protein (R05146, EC 2.3.1.241). Catalysed by Kdo2-lipid IVA lauroyltransferase/acyltransferase: waaM (LHA_0377), waaM (LHA_3165), LHA_3166.
10) Lauroyl-KDO2-lipid IV(A) => KDO2-lipid A. Reaction R05075. No gene is listed for this step.

Further reactions
Lipid IIA => Lipid IIB. Palmitoylphosphatidylcholine + Lipid IIA <=> 2-Acyl-sn-glycero-3-phosphocholine + Lipid IIB (R12206, EC 2.3.1.251). Catalysed by lipid IVA palmitoyltransferase: LHA_0032.
2,3,2'3'-Tetrakis(3-hydroxytetradecanoyl)-D-glucosaminyl-1,6-beta-D-glucosamine 1,4'-bisphosphate => Lipid IVB. Palmitoylphosphatidylcholine + 2,3,2'3'-Tetrakis(3-hydroxytetradecanoyl)-D-glucosaminyl-1,6-beta-D-glucosamine 1,4'-bisphosphate <=> 2-Acyl-sn-glycero-3-phosphocholine + Lipid IVB (R12187, EC 2.3.1.251). Catalysed by lipid IVA palmitoyltransferase: LHA_0032.
Deacyl-lipid IVA => Deacyl-lipid IVB. Palmitoylphosphatidylcholine + Deacyl-lipid IVA <=> 2-Acyl-sn-glycero-3-phosphocholine + Deacyl-lipid IVB (R12200, EC 2.3.1.251). Catalysed by lipid IVA palmitoyltransferase: LHA_0032.
KDO2-lipid A => C16-KDO2-lipid A. Palmitoylphosphatidylcholine + KDO2-lipid A <=> 2-Acyl-sn-glycero-3-phosphocholine + C16-KDO2-lipid A (R12211, EC 2.3.1.251). Catalysed by lipid IVA palmitoyltransferase: LHA_0032.
D-Arabinose 5-phosphate => 3-Deoxy-D-manno-octulosonate 8-phosphate. 3-Deoxy-D-manno-octulosonate 8-phosphate + Orthophosphate <=> Phosphoenolpyruvate + D-Arabinose 5-phosphate + H2O (R03254, EC 2.5.1.55). Catalysed by 2-dehydro-3-deoxyphosphooctonate aldolase (KDO 8-P synthase): kdsA (LHA_1387).
3-Deoxy-D-manno-octulosonate 8-phosphate => 3-Deoxy-D-manno-octulosonate. 3-Deoxy-D-manno-octulosonate 8-phosphate + H2O <=> 3-Deoxy-D-manno-octulosonate + Orthophosphate (R03350, EC 3.1.3.45). Catalysed by 3-deoxy-D-manno-octulosonate 8-phosphate phosphatase (KDO 8-P phosphatase): kdsC (LHA_2103).
3-Deoxy-D-manno-octulosonate => CMP-3-deoxy-D-manno-octulosonate. CTP + 3-Deoxy-D-manno-octulosonate <=> Diphosphate + CMP-3-deoxy-D-manno-octulosonate (R03351, EC 2.7.7.38). Catalysed by 3-deoxy-manno-octulosonate cytidylyltransferase (CMP-KDO synthetase): kdsB (LHA_0934).
Sedoheptulose 7-phosphate <=> D-glycero-beta-D-manno-Heptose 7-phosphate (R05645, EC 5.3.1.28). Catalysed by D-sedoheptulose 7-phosphate isomerase: gmhA (LHA_3244).
D-glycero-beta-D-manno-Heptose 1,7-bisphosphate => D-glycero-beta-D-manno-Heptose 1-phosphate. D-glycero-beta-D-manno-Heptose 1,7-bisphosphate + H2O <=> D-glycero-beta-D-manno-Heptose 1-phosphate + Orthophosphate (R05647, EC 3.1.3.82). Catalysed by D-glycero-D-manno-heptose 1,7-bisphosphate phosphatase: LHA_0763.
Sedoheptulose 7-phosphate <=> D-glycero-alpha-D-manno-Heptose 7-phosphate (R09769, EC 5.3.1.28). Catalysed by D-sedoheptulose 7-phosphate isomerase: gmhA.
D-glycero-alpha-D-manno-Heptose 1,7-bisphosphate => D-glycero-alpha-D-manno-Heptose 1-phosphate. D-glycero-alpha-D-manno-Heptose 1,7-bisphosphate + H2O <=> D-glycero-alpha-D-manno-Heptose 1-phosphate + Orthophosphate (R09771, EC 3.1.3.83). Catalysed by D-glycero-D-manno-heptose 1,7-bisphosphate phosphatase: LHA_0763.
Octadecanoyl-[acyl-carrier protein] + H. pylori KDO2-lipid IVA <=> Stearoyl-KDO2-lipid IVA + Acyl-carrier protein (R12193, EC 2.3.1.-). Catalysed by Kdo2-lipid IVA lauroyltransferase/acyltransferase: waaM, LHA_3166.
D-Arabinose 5-phosphate <=> D-Ribulose 5-phosphate (R01530, EC 5.3.1.13). Catalysed by arabinose-5-phosphate isomerase: kdsD (LHA_2102).
3-Deoxy-D-manno-octulosonyl-lipid IV(A) + CMP-3-deoxy-D-manno-octulosonate <=> Di[3-deoxy-D-manno-octulosonyl]-lipid IV(A) + CMP (R06285, EC 2.4.99.13). Catalysed by 3-deoxy-D-manno-octulosonic-acid transferase: waaA.

Other genes on the map
LHA_3164: conserved protein of unknown function [K02843; EC 2.4.99.24]
LHA_1246: O-Antigen Polymerase family [K02847; EC 2.4.99.26]
